AGORA2 Helicobacter canis NCTC 12740: Tetrahydrobiopterin metabolism
Organism: Helicobacter canis NCTC 12740
3 reactions and 2 genes.
Reactions are grouped by the subsystem they have in other AGORA2 strains.

reaction | equation | compartment | EC | gene rule | PMID
DHPR: 6, 7-Dihydropteridine Reductase | 6,7-dihydrobiopterin + H+ + NADH → NAD+ + 5,6,7,8-tetrahydrobiopterin | cytoplasm | 1.5.1.34 | HMPREF2087_RS08260 | -
GTPCI: GTP Cyclohydrolase I | GTP + H2O → 7,8-dihydroneopterin 3-triphosphate(4-) + Formate + H+ | cytoplasm | 3.5.4.16 | HMPREF2087_RS02155 | -
r0398: NADPH:6, 7-Dihydropteridine Oxidoreductase Ec:1.5.1.34 | 6,7-dihydrobiopterin + H+ + NADPH → NADP+ + 5,6,7,8-tetrahydrobiopterin | cytoplasm | - | HMPREF2087_RS08260 | -